One subsystem of phaeogem Laminaria digitata MALE, a genome-scale metabolic model of Laminaria digitata: 3 reactions and 7 genes.

reaction | equation | compartment | EC | gene rule | PMID
Poly(1,4-alpha-D-galacturonate) galacturonohydrolase | H2O + a homogalacturonan -> a homogalacturonan + D-galactopyranuronate | cytosol | - | (L_digitata_M_contig1161_5_1) or (L_digitata_M_contig82305_1_1) | -
RXN-14753 | D-galactopyranuronate <-> aldehydo-D-galacturonate | cytosol | - | - | -
D-Galacturonate ketol-isomerase | aldehydo-D-galacturonate <-> D-tagaturonate | cytosol | - | (L_digitata_M_contig132440_1_1 and L_digitata_M_contig110076_1_1 and L_digitata_M_contig136250_1_1 and L_digitata_M_contig89252_3_1) or (L_digitata_M_contig109013_2_1) | -

Subsystem: pectin degradation II